A KEGG organism pathway
Organism: Haloferax denitrificans MBLA0123
Genes are placed on KEGG's reference pathway by orthology. The organism may not use every step.
Only part of this genome's gene assignments is listed here.

[Reactions]
* 5'-Deoxy-5-fluorocytidine => Doxifluridine (JP19/INN). 5'-Deoxy-5-fluorocytidine + H2O <=> 5'-Deoxy-5-fluorouridine + Ammonia (R08221, EC 3.5.4.5). Catalysed by cytidine deaminase: cdd (ACOZ39_07045).
* 5-Fluorouridine => 5-Fluorouridine monophosphate. 5-Fluorouridine + ATP <=> 5-Fluorouridine monophosphate + ADP (R08232, EC 2.7.1.48). Catalysed by uridine kinase: udk (ACOZ39_08445).
* Isoniazid (JP19/USP/INN) => Isonicotinoyl radical. Isoniazid + Hydrogen peroxide <=> Isonicotinoyl radical + Diimine + 2 H2O (R11906, EC 1.11.1.21). Catalysed by catalase-peroxidase: katG (ACOZ39_13520).

This pathway is Drug metabolism - other enzymes - Haloferax denitrificans MBLA0123.
KEGG pathway hdr00983
Class: Metabolism > Xenobiotics biodegradation and metabolism
